# Brucella intermedia DW0551

Carbohydrate-active enzymes of this genome, by CAZy family (locus or protein name [GenBank protein]).
Taxonomy ID: 94625
Lineage: cellular organisms; Bacteria; Pseudomonadati; Pseudomonadota; Alphaproteobacteria; Hyphomicrobiales; Brucellaceae; Brucella/Ochrobactrum group; Brucella
Glycoside Hydrolases (GH) in 27 proteins; GlycosylTransferases (GT) in 55 proteins; Carbohydrate Esterases (CE) in 3 proteins; Carbohydrate-Binding Modules (CBM) in 2 proteins

GH2 (1): Q5698_09280 [WLF95852.1]
GH3 (1): Q5698_05205 (NagZ) [WLF97491.1]
GH19 (1): Q5698_15690 [WLF99154.1]
GH23 (7): Q5698_00380 [WLF96610.1]; Q5698_08005 [WLF95616.1]; Q5698_08800 [WLF95763.1]; Q5698_23330 [WLF99702.1]; Q5698_03745 [WLF97219.1]; Q5698_23350 [WLF99820.1]; Q5698_01520 [WLF97724.1]
GH25 (2): Q5698_08040 [WLF95622.1]; Q5698_17925 [WLF97854.1]
GH26 (1): Q5698_13225 [WLF98700.1]
GH102 (1): Q5698_12310 [WLF96403.1]
GH103 (4): Q5698_11230 [WLF96205.1]; Q5698_08045 [WLF95623.1]; Q5698_13605 [WLF98773.1]; Q5698_00115 [WLF96560.1]
GH108 (1): Q5698_05100 [WLF97470.1]
GH140 (1): Q5698_18415 [WLF99599.1]
GH148 (2): Q5698_01885 [WLF96884.1]; Q5698_01950 [WLF96895.1]
GHnc (3): Q5698_08200 [WLF95651.1]; Q5698_06855 [WLF95405.1]; Q5698_14000 [WLF98849.1]
GT2 (18): Q5698_03165 [WLF97123.1]; Q5698_03305 [WLF97141.1]; Q5698_03170 [WLF97124.1]; Q5698_01880 [WLF96883.1]; Q5698_18450 [WLF97952.1]; Q5698_13790 [WLF98809.1]; Q5698_03320 [WLF97144.1]; Q5698_13210 [WLF98697.1]; Q5698_10495 [WLF96075.1]; Q5698_18435 [WLF97949.1]; Q5698_05465 [WLF97539.1]; Q5698_22100 [WLF98616.1]; Q5698_18195 [WLF97903.1]; Q5698_03315 [WLF97143.1]; Q5698_03240 [WLF97132.1]; Q5698_01860 [WLF96879.1]; Q5698_10445 [WLF96065.1]; Q5698_08095 [WLF95633.1]
GT2+GT4 (1): Q5698_18160 [WLF97896.1]
GT4 (13): Q5698_18220 [WLF97908.1]; Q5698_18170 [WLF97898.1]; Q5698_01920 [WLF97728.1]; Q5698_10470 [WLF96070.1]; Q5698_06260 [WLF97681.1]; Q5698_18475 [WLF97957.1]; Q5698_04435 [WLF97346.1]; Q5698_01925 [WLF96890.1]; Q5698_18425 [WLF97947.1]; Q5698_18470 [WLF97956.1]; Q5698_08725 [WLF95751.1]; Q5698_18480 [WLF97958.1]; Q5698_18205 [WLF97905.1]
GT4+GT2 (1): Q5698_03140 [WLF97118.1]
GT14 (1): Q5698_03310 [WLF97142.1]
GT19 (1): Q5698_06580 (LpxB) [WLF95354.1]
GT20 (1): Q5698_03360 (OtsA) [WLF97152.1]
GT25 (3): Q5698_02055 [WLF96915.1]; Q5698_03225 [WLF97129.1]; Q5698_03010 [WLF97095.1]
GT26 (1): Q5698_13780 [WLF98807.1]
GT28 (1): Q5698_07940 (MurG) [WLF95605.1]
GT30 (1): Q5698_19095 (WaaA) [WLF98074.1]
GT51 (5): Q5698_03535 [WLF97182.1]; Q5698_05385 [WLF97523.1]; Q5698_00660 [WLF97720.1]; Q5698_10975 (MtgA) [WLF97815.1]; Q5698_18135 (PbpC) [WLF97891.1]
GT83 (1): Q5698_07430 [WLF95509.1]
GT84+GH189+GH94 (1): Q5698_00620 [WLF96655.1]
GT119 (1): Q5698_07945 (FtsW) [WLF95606.1]
GTnc (3): Q5698_18215 [WLF97907.1]; Q5698_02515 [WLF97004.1]; Q5698_02045 [WLF96913.1]
CE4 (1): Q5698_02230 (PuuE) [WLF96950.1]
CE9 (1): Q5698_09375 (NagA) [WLF95871.1]
CE11 (1): Q5698_07905 (LpxC) [WLF95598.1]
CBM50 (2): Q5698_02745 [WLF97048.1]; Q5698_05250 (DipM) [WLF97500.1]